Glycolysis in Cellulosimicrobium cellulans F16

Class: Carbohydrate degradation. Proteins placed by automatic annotation (unreviewed entries).

Sub-pathway: D-glyceraldehyde 3-phosphate and glycerone phosphate from D-glucose
Step 2 of 4: glucose-6-phosphate isomerase (EC 5.3.1.9). Genes: pgi (M768_12165, A0A0M0F8I4)
  alpha-D-glucose 6-phosphate = beta-D-fructose 6-phosphate [RHEA:11816]
Step 3 of 4: diphosphate--fructose-6-phosphate 1-phosphotransferase (EC 2.7.1.90). Genes: pfp (M768_15080, A0A0M0F4G0)
  beta-D-fructose 6-phosphate + diphosphate = beta-D-fructose 1,6-bisphosphate + phosphate + H(+) [RHEA:13613]
Step 3 of 4: 6-phosphofructokinase (EC 2.7.1.11). Genes: pfkA (M768_12815, A0A0M0F6V3)
  beta-D-fructose 6-phosphate + ATP = beta-D-fructose 1,6-bisphosphate + ADP + H(+) [RHEA:16109]
Step 4 of 4: fructose-bisphosphate aldolase (EC 4.1.2.13). Genes: M768_02570 (A0A0M0FBK2)
  beta-D-fructose 1,6-bisphosphate = D-glyceraldehyde 3-phosphate + dihydroxyacetone phosphate [RHEA:14729]

Sub-pathway: D-glyceraldehyde 3-phosphate from glycerone phosphate
Step 1 of 1: triose-phosphate isomerase (EC 5.3.1.1). Genes: tpiA (M768_12915, A0A0M0F6W8)
  D-glyceraldehyde 3-phosphate = dihydroxyacetone phosphate [RHEA:18585]

Sub-pathway: pyruvate from D-glyceraldehyde 3-phosphate
Step 2 of 5: phosphoglycerate kinase (EC 2.7.2.3). Genes: pgk (M768_12910, A0A0M0F7D9)
  (2R)-3-phosphoglycerate + ATP = (2R)-3-phospho-glyceroyl phosphate + ADP [RHEA:14801]
Step 3 of 5: phosphoglycerate mutase (2,3-diphosphoglycerate-dependent) (EC 5.4.2.11); phosphoglycerate mutase (2,3-diphosphoglycerate-independent) (EC 5.4.2.12). Genes: gpmA (M768_09290, A0A0M0FAQ6), M768_00775 (A0A0M0FBE5)
  (2R)-2-phosphoglycerate = (2R)-3-phosphoglycerate [RHEA:15901]
Step 4 of 5: phosphopyruvate hydratase (EC 4.2.1.11). Genes: eno (M768_08205, A0A0M0F9M9)
  (2R)-2-phosphoglycerate = phosphoenolpyruvate + H2O [RHEA:10164]
Step 5 of 5: pyruvate kinase (EC 2.7.1.40). Genes: M768_12765 (A0A0M0F6J9)
  pyruvate + ATP = phosphoenolpyruvate + ADP + H(+) [RHEA:18157]
